Organism: Afipia felis. Proteins placed by automatic annotation (unreviewed entries).

Sub-pathway: dUMP from dCTP (dUTP route)
Step 2 of 2: dUTP diphosphatase (EC 3.6.1.23). Genes: dut (BN961_03361, A0A090MVI1)
  dUTP + H2O = dUMP + diphosphate + H(+) [RHEA:10248]

Pathway: dUMP biosynthesis (pyrimidine metabolism) in Afipia felis.
